# Secondary metabolism > phenolics > flavonoid biosynthesis

Organism: Lonicera japonica
Source: MapMan bin assignment (PLAZA 5.0)

Secondary metabolism > phenolics > flavonoid biosynthesis > polyketide/acetate pathway (7):
Lj7A335T27 Lj1A600T64 Lj2A1134G25 Lju470C11G11 Lj3C581T3 Lj6C613T0 Lj4C108T3

Secondary metabolism > phenolics > flavonoid biosynthesis > anthocyanidins (3):
- Lj4A204T70
- Lj6C766G3
- Lj1C1221T14

Secondary metabolism > phenolics > flavonoid biosynthesis > chalcones (5):
- Lj6A615G84
- Lj6P808T27
- Lj3A580T66
- Lj6A712T57
- Lj7C618G13

Secondary metabolism > phenolics > flavonoid biosynthesis > flavanones (2):
Lj1A930T84, Lj8A55T83

Secondary metabolism > phenolics > flavonoid biosynthesis > flavones (1):
Lj3A894G20

Secondary metabolism > phenolics > flavonoid biosynthesis > dihydroflavonols (2):
Lj9A470T61, Lj4A24T50

Secondary metabolism > phenolics > flavonoid biosynthesis > flavonols (4):
Lj4C607T9, Lj4A606G38, Lj7C318T5, Lj7C331T3

Secondary metabolism > phenolics > flavonoid biosynthesis > flavonol glycosides (17):
Lj9A186T107 Lj9C688T13 Lj9A180T99 Lj9A688T84 Lj5C212T4 Lj9A180T102 Lj5C137T5 Lj6P773T44 Lj9C179T4 Lj9C186T5 Lj9A180T100 Lj9C180T6 Lj9A177G31 Lj9A186T109 Lj9C177T2 Lj5C137T6 Lj7C470G2

Secondary metabolism > phenolics > flavonoid biosynthesis > aurones (9):
Lj1A810T58, Lj1A811T44, Lj1P1209T19, Lj1P794T20, Lj1P810T16, Lj1P811T7, Lj2P285T40, Lj8C142T1, Lj8P142T39

Secondary metabolism > phenolics > flavonoid biosynthesis > isoflavonoids (2):
Lj3C740T7, Lj6A597T90

Identifier: 9.2.2
Parent bin: Secondary metabolism > phenolics
Child terms with annotated genes: Secondary metabolism > phenolics > flavonoid biosynthesis > polyketide/acetate pathway (7); Secondary metabolism > phenolics > flavonoid biosynthesis > anthocyanidins (3); Secondary metabolism > phenolics > flavonoid biosynthesis > chalcones (5); Secondary metabolism > phenolics > flavonoid biosynthesis > flavanones (2); Secondary metabolism > phenolics > flavonoid biosynthesis > flavones (1); Secondary metabolism > phenolics > flavonoid biosynthesis > dihydroflavonols (2); Secondary metabolism > phenolics > flavonoid biosynthesis > flavonols (4); Secondary metabolism > phenolics > flavonoid biosynthesis > flavonol glycosides (17); Secondary metabolism > phenolics > flavonoid biosynthesis > aurones (9); Secondary metabolism > phenolics > flavonoid biosynthesis > isoflavonoids (2)
